EMBL GEMs Arcticibacter svalbardensis MN12 7: Murein Recycling
Organism: Arcticibacter svalbardensis MN12 7
26 reactions and 17 genes.
The model file names no subsystems; reactions are grouped by the subsystem or pathway that their identifiers have in BiGG, VMH, KEGG or MetaCyc, so a group may be only a fragment of its pathway.

- L-alanine-D-glutamate <=> L-alanine-L-glutamate in the cytosol. L-alanyl-gamma-glutamate epimerase (EC 5.1.1.20), encoded by WP_016197299.1.
- L-alanine-L-glutamate + H2O => L-Alanine + L-Glutamate in the cytosol. L-alanyl-gamma-L-glutamate peptidase (EC 3.4.13.18), encoded by WP_016196726.1.
- H2O + Two disacharide linked murein units, pentapeptide crosslinked tetrapeptide (A2pm->D-ala) (middle of chain) => Two linked disacharide pentapeptide and tetrapeptide murein units (uncrosslinked, middle of chain) in the periplasm. Murein D,D-endopeptidase (murein5px4p) (periplasm), encoded by WP_016194542.1 or WP_016196870.1.
- H2O + Three disacharide linked murein units (tetrapeptide crosslinked tetrapeptide (A2pm->D-ala) & tetrapeptide corsslinked tetrapeptide (A2pm->D-ala)) (middle of chain) => Three disacharide linked murein units (tetrapeptide crosslinked tetrapeptide (A2pm->D-ala), one uncrosslinked tetrapaptide) (middle of chain) in the periplasm. Murein D,D-endopeptidase (murein4px4px4p) (periplasm), encoded by WP_016194542.1 or WP_016196870.1.
- Three disacharide linked murein units (tetrapeptide crosslinked tetrapeptide (A2pm->D-ala), one uncrosslinked tetrapaptide) (middle of chain) => N-Acetyl-D-glucosamine(anhydrous)N-Acetylmuramyl-tetrapeptide + Two disacharide linked murein units, tetrapeptide corsslinked tetrapeptide (A2pm->D-ala) (middle of chain) in the periplasm. Murein lytic transglycosylase (murein4px4p4p) (periplasm), encoded by WP_016195055.1.
- N-Acetyl-D-glucosamine(anhydrous)N-Acetylmuramyl-tetrapeptide [periplasm] + H+ [periplasm] => N-Acetyl-D-glucosamine(anhydrous)N-Acetylmuramyl-tetrapeptide [cytosol] + H+ [cytosol]. GlcNAc-anhMurNAc tetrapeptide transport in via proton symport (periplasm), no gene assigned.
- N-Acetyl-D-glucosamine(anhydrous)N-Acetylmuramyl-tetrapeptide + H2O => L-alanine-D-glutamate-meso-2,6-diaminoheptanedioate-D-alanine + N-Acetyl-D-glucosamine(anhydrous)N-Acetylmuramic acid in the cytosol. N-Acetyl-D-glucosamine(anhydrous)N-Acetylmuramyl-tetrapeptide amidase, encoded by WP_016194285.1 or WP_016194904.1 or WP_016195993.1.
- L-alanine-D-glutamate-meso-2,6-diaminoheptanedioate-D-alanine + H2O => L-alanine-D-glutamate-meso-2,6-diaminoheptanedioate + D-Alanine in the cytosol. Tetrapeptide L,D-carboxypeptidase, encoded by WP_016193523.1 or WP_016194338.1.
- L-alanine-D-glutamate-meso-2,6-diaminoheptanedioate + ATP + UDP-N-acetylmuramate => ADP + H+ + Phosphate + UDP-N-acetylmuramoyl-L-alanyl-D-gamma-glutamyl-meso-2,6-diaminopimelate in the cytosol. UDP-N-acetylmuramate:L-alanyl-gamma-D-glutamyl-meso-diaminopimelate ligase, encoded by WP_016196126.1.
- L-alanine-D-glutamate-meso-2,6-diaminoheptanedioate-D-alanine + ATP + UDP-N-acetylmuramate => ADP + H+ + Phosphate + UDP-N-acetylmuramoyl-L-alanyl-D-gamma-glutamyl-meso-2,6-diaminopimelate-D-alanine in the cytosol. UDP-N-acetylmuramate:L-alanyl-gamma-D-glutamyl-meso-diaminopimelate-D-alanine ligase, encoded by WP_016196126.1.
- H2O + UDP-N-acetylmuramoyl-L-alanyl-D-gamma-glutamyl-meso-2,6-diaminopimelate-D-alanine => D-Alanine + UDP-N-acetylmuramoyl-L-alanyl-D-gamma-glutamyl-meso-2,6-diaminopimelate in the cytosol. UDP-N-acetylmuramoyl-L-alanyl-D-gamma-glutamyl-meso-2,6-diaminopimelate-D-alanine L,D-carboxypeptidase, encoded by WP_016193523.1 or WP_016194338.1.
- N-Acetyl-D-glucosamine(anhydrous)N-Acetylmuramic acid + H2O => N-Acetyl-D-glucosamine + 1,6-anhydrous-N-Acetylmuramate in the cytosol. N-Acetyl-D-glucosamine(anhydrous)N-Acetylmuramyl beta -1,4-N-acetylglucosaminidase, no gene assigned.
- N-Acetyl-D-glucosamine + ATP => N-Acetyl-D-glucosamine 6-phosphate + ADP + H+ in the cytosol. N-acetylglucosamine kinase (EC 2.7.1.59), no gene assigned.
- 1,6-anhydrous-N-Acetylmuramate + ATP + H2O => N-acetylmuramate 6-phosphate + ADP + H+ in the cytosol. 1,6-anhydrous-N-Acetylmuramate kinase, encoded by WP_016195525.1.
- N-Acetyl-D-glucosamine(anhydrous)N-Acetylmuramyl-tetrapeptide + H2O => D-Alanine + N-Acetyl-D-glucosamine(anhydrous)N-Acetylmuramyl-tripeptide in the cytosol. N-Acetyl-D-glucosamine(anhydrous)N-Acetylmuramyl-tetrapeptide L,D-carboxypeptidase, encoded by WP_016193523.1 or WP_016194338.1.
- N-Acetyl-D-glucosamine(anhydrous)N-Acetylmuramyl-tripeptide + H2O => L-alanine-D-glutamate-meso-2,6-diaminoheptanedioate + N-Acetyl-D-glucosamine(anhydrous)N-Acetylmuramic acid in the cytosol. N-Acetyl-D-glucosamine(anhydrous)N-Acetylmuramyl-tripeptide amidase, encoded by WP_016194285.1 or WP_016194904.1 or WP_016195993.1.
- N-Acetyl-D-glucosamine(anhydrous)N-Acetylmuramyl-tetrapeptide + H2O => N-Acetyl-D-glucosamine + 1,6-anhydrous-N-Acetylmuramyl-tetrapeptide in the cytosol. N-Acetyl-D-glucosamine(anhydrous)N-Acetylmuramyl-tetrapeptide beta -1,4-N-acetylglucosaminidase, no gene assigned.
- 1,6-anhydrous-N-Acetylmuramyl-tetrapeptide + H2O => L-alanine-D-glutamate-meso-2,6-diaminoheptanedioate-D-alanine + 1,6-anhydrous-N-Acetylmuramate in the cytosol. Anhydrous-N-Acetylmuramyl-tetrapeptide amidase, encoded by WP_016194285.1 or WP_016194904.1 or WP_016195993.1.
- 1,6-anhydrous-N-Acetylmuramyl-tetrapeptide + H2O => D-Alanine + 1,6-anhydrous-N-Acetylmuramyl-tripeptide in the cytosol. Anhydrous-N-Acetylmuramyl-tetrapeptide L,D-carboxypeptidase, encoded by WP_016193523.1 or WP_016194338.1.
- 1,6-anhydrous-N-Acetylmuramyl-tripeptide + H2O => L-alanine-D-glutamate-meso-2,6-diaminoheptanedioate + 1,6-anhydrous-N-Acetylmuramate in the cytosol. Anhydrous-N-Acetylmuramyl-tripeptide amidase, encoded by WP_016194285.1 or WP_016194904.1 or WP_016195993.1.
- H2O + Two disacharide linked murein units, tetrapeptide corsslinked tetrapeptide (A2pm->D-ala) (middle of chain) => Two linked disacharide tetrapeptide murein units (uncrosslinked, middle of chain) in the periplasm. Murein D,D-endopeptidase (murein4px4p) (periplasm), encoded by WP_016194542.1 or WP_016196870.1.
- Two linked disacharide tetrapeptide murein units (uncrosslinked, middle of chain) => 2 N-Acetyl-D-glucosamine(anhydrous)N-Acetylmuramyl-tetrapeptide in the periplasm. Murein lytic transglycosylase (murein4p4p) (periplasm), encoded by WP_016195055.1.
- H2O + Two disacharide linked murein units, pentapeptide corsslinked tripeptide (A2pm->A2pm) (middle of chain) => Two linked disacharide pentapeptide and tripeptide murein units (uncrosslinked, middle of chain) in the periplasm. Murein L,D-endopeptidase (murein5px3p) (periplasm), encoded by WP_016194242.1 or WP_016195135.1 or WP_016195698.1 or WP_016196893.1 or WP_040298671.1.
- Two linked disacharide tetrapeptide and tripeptide murein units (uncrosslinked, middle of chain) => N-Acetyl-D-glucosamine(anhydrous)N-Acetylmuramyl-tripeptide + N-Acetyl-D-glucosamine(anhydrous)N-Acetylmuramyl-tetrapeptide in the periplasm. Murein lytic transglycosylase (murein4p3p) (periplasm), encoded by WP_016195055.1.
- N-Acetyl-D-glucosamine(anhydrous)N-Acetylmuramyl-tripeptide [periplasm] + H+ [periplasm] => N-Acetyl-D-glucosamine(anhydrous)N-Acetylmuramyl-tripeptide [cytosol] + H+ [cytosol]. GlcNAc-anhMurNAc tripeptide transport in via proton symport (periplasm), no gene assigned.
- Two linked disacharide tripeptide murein units (uncrosslinked, middle of chain) => 2 N-Acetyl-D-glucosamine(anhydrous)N-Acetylmuramyl-tripeptide in the periplasm. Murein lytic transglycosylase (murein3p3p) (periplasm), encoded by WP_016195055.1.

Genes: WP_016193523.1, WP_016194338.1, WP_016194285.1, WP_016194904.1, WP_016195993.1, WP_016197299.1, WP_016195525.1, WP_016196726.1, WP_016194542.1, WP_016196870.1, WP_016194242.1, WP_016195135.1, WP_016195698.1, WP_016196893.1, WP_040298671.1, WP_016195055.1, WP_016196126.1